One subsystem of Path2Models BMID000000142733, a genome-scale metabolic model of Thielavia heterothallica (strain ATCC 42464 / BCRC 31852 / DSM 1799): 2 reactions and 6 genes.
The model assigns no subsystems; reactions are grouped by the KEGG pathway of their KEGG reaction, so a group may be only a fragment of its pathway. Arrows are two-way because the pipeline did not curate directions.

1. L-tyrosine:2-oxoglutarate aminotransferase, EC 2.6.1.1, 2.6.1.5, 2.6.1.57, 2.6.1.9
   2-oxoglutarate + L-tyrosine zwitterion <-> 3-(4-hydroxyphenyl)pyruvate + L-glutamate  (intracellular)
   Genes: MYCTH_2294749 or MYCTH_2313219 or MYCTH_2314321 or MYCTH_2310121
   KEGG R00734

2. Prephenate:NAD+ oxidoreductase(decarboxylating), EC 1.3.1.12, 1.3.1.43, 1.3.1.52
   prephenate + NAD(+) <-> NADH(2-) + CO(2) + 3-(4-hydroxyphenyl)pyruvate  (intracellular)
   Genes: MYCTH_2304552 or MYCTH_2300699
   KEGG R01728

Subsystem: Novobiocin biosynthesis